One subsystem of EMBL GEMs Psychromonas arctica DSM 14288, a genome-scale metabolic model of Psychromonas arctica DSM 14288: 3 reactions and 5 genes.
The model file names no subsystems; reactions are grouped by the subsystem or pathway that their identifiers have in BiGG, VMH, KEGG or MetaCyc, so a group may be only a fragment of its pathway.

reaction | equation | compartment | EC | gene rule | PMID
Alcohol dehydrogenase  glycerol  NADP | D-Glyceraldehyde + H+ + NADPH -> Glycerol + NADP+ | cytosol | 1.1.1.72 | WP_028869174.1 | -
Dihydroxyacetone kinase | ATP + Dihydroxyacetone -> ADP + Dihydroxyacetone phosphate + H+ | cytosol | 2.7.1.29 | WP_028869735.1 | -
D-Glyceraldehyde dehydrogenase | D-Glyceraldehyde + H2O + NAD+ -> (R)-Glycerate + 2 H+ + NADH | cytosol | 1.2.1.3 | WP_028867016.1 or WP_028869171.1 or WP_028870449.1 | -

Subsystem: Glycerolipid metabolism